A KEGG organism pathway
Organism: Salvia splendens (scarlet sage) (Eukaryotes > Plants > Eudicots > Mint family)
The steps and any description are KEGG's general ones. This genome's genes are matched to them by orthology.

Genes
* 121759510: SKP1-like protein 1A [K03094]
* 121770730: SKP1-like protein 12 [K03094]
* 121774019: SKP1-like protein 20 [K03094]
* 121774767: SKP1-like protein 20 [K03094]
* 121778810: SKP1-like protein 4 [K03094]
* 121779200: SKP1-like protein 12 [K03094]
* 121779201: SKP1-like protein 14 [K03094]
* 121780248: SKP1-like protein 1A [K03094]
* 121780952: SKP1-like protein 1A [K03094]
* 121780963: SKP1-like protein 1A isoform X1 [K03094]
* 121781708: uncharacterized protein LOC121781708 [K03094]
* 121782326: SKP1-like protein 1B isoform X1 [K03094]
* 121786276: SKP1-like protein 11 [K03094]
* 121790675: SKP1-like protein 1A [K03094]
* 121802734: SKP1-like protein 1A [K03094]
* 121808640: SKP1-like protein 1A [K03094]
* 121752091: putative casein kinase II subunit beta-4 isoform X1 [K03115]
* 121760339: casein kinase II subunit beta-1-like [K03115]
* 121763515: casein kinase II subunit beta-1-like [K03115]
* 121773367: casein kinase II subunit beta-1-like isoform X1 [K03115]
* 121777311: casein kinase II subunit beta-1-like isoform X1 [K03115]
* 121804402: casein kinase II subunit beta-1-like [K03115]
* 121808583: casein kinase II subunit beta-1-like [K03115]
* 121740785: histone acetyltransferase HAC1-like isoform X1 [K04498; EC 2.3.1.48]
* 121744014: histone acetyltransferase HAC1-like isoform X1 [K04498; EC 2.3.1.48]
* 121756236: histone acetyltransferase HAC1-like [K04498; EC 2.3.1.48]
* 121758069: histone acetyltransferase HAC1-like [K04498; EC 2.3.1.48]
* 121768110: histone acetyltransferase HAC1-like isoform X1 [K04498; EC 2.3.1.48]
* 121771387: histone acetyltransferase HAC1-like isoform X1 [K04498; EC 2.3.1.48]
* 121783611: histone acetyltransferase HAC1-like isoform X1 [K04498; EC 2.3.1.48]
* 121786021: histone acetyltransferase HAC1-like isoform X1 [K04498; EC 2.3.1.48]
* 121804472: histone acetyltransferase HAC1-like [K04498; EC 2.3.1.48]
* 121807518: histone acetyltransferase HAC1-like isoform X1 [K04498; EC 2.3.1.48]
* 121802038: transcription factor-like protein DPB isoform X1 [K04683]
* 121808584: transcription factor-like protein DPB isoform X1 [K04683]
* 121746381: histone deacetylase 9-like [K06067; EC 3.5.1.98]
* 121746449: histone deacetylase 6-like [K06067; EC 3.5.1.98]
* 121749803: histone deacetylase 6-like [K06067; EC 3.5.1.98]
* 121754105: histone deacetylase 19-like [K06067; EC 3.5.1.98]
* 121762574: histone deacetylase 19 [K06067; EC 3.5.1.98]
* 121763790: histone deacetylase 19-like [K06067; EC 3.5.1.98]
* 121767664: histone deacetylase 19-like isoform X1 [K06067; EC 3.5.1.98]
* 121769926: histone deacetylase 19-like isoform X1 [K06067; EC 3.5.1.98]
* 121792045: histone deacetylase 9-like [K06067; EC 3.5.1.98]
* 121792805: histone deacetylase 19-like [K06067; EC 3.5.1.98]
* 121805577: histone deacetylase 6-like [K06067; EC 3.5.1.98]
* 121742650: ubiquitin-conjugating enzyme E2-17 kDa-like [K06689; EC 2.3.2.23]
* 121746404: ubiquitin-conjugating enzyme E2-17 kDa [K06689; EC 2.3.2.23]
* 121751057: ubiquitin-conjugating enzyme E2 28-like [K06689; EC 2.3.2.23]
* 121753035: ubiquitin-conjugating enzyme E2-17 kDa-like [K06689; EC 2.3.2.23]
* 121762766: ubiquitin-conjugating enzyme E2-17 kDa-like [K06689; EC 2.3.2.23]
* 121766168: ubiquitin-conjugating enzyme E2-17 kDa-like [K06689; EC 2.3.2.23]
* 121773962: ubiquitin-conjugating enzyme E2 10-like [K06689; EC 2.3.2.23]
* 121775395: ubiquitin-conjugating enzyme E2 28-like [K06689; EC 2.3.2.23]
* 121777731: ubiquitin-conjugating enzyme E2 28-like [K06689; EC 2.3.2.23]
* 121780244: ubiquitin-conjugating enzyme E2-17 kDa-like [K06689; EC 2.3.2.23]
* 121780975: ubiquitin-conjugating enzyme E2 28-like [K06689; EC 2.3.2.23]
* 121781816: ubiquitin-conjugating enzyme E2 28-like [K06689; EC 2.3.2.23]
* 121783175: ubiquitin-conjugating enzyme E2-17 kDa-like [K06689; EC 2.3.2.23]
* 121787984: ubiquitin-conjugating enzyme E2 11-like [K06689; EC 2.3.2.23]
* 121788015: ubiquitin-conjugating enzyme E2-17 kDa [K06689; EC 2.3.2.23]
* 121791444: ubiquitin-conjugating enzyme E2-17 kDa-like [K06689; EC 2.3.2.23]
* 121792538: ubiquitin-conjugating enzyme E2 28-like [K06689; EC 2.3.2.23]
* 121802137: ubiquitin-conjugating enzyme E2 11-like [K06689; EC 2.3.2.23]
* 121805398: ubiquitin-conjugating enzyme E2 28-like [K06689; EC 2.3.2.23]
* 121806221: ubiquitin-conjugating enzyme E2 28-like [K06689; EC 2.3.2.23]
* 121806476: ubiquitin-conjugating enzyme E2 11-like isoform X1 [K06689; EC 2.3.2.23]
* 121777199: probable UDP-N-acetylglucosamine--peptide N-acetylglucosaminyltransferase SEC [K09667; EC 2.4.1.255]
* 121779541: probable UDP-N-acetylglucosamine--peptide N-acetylglucosaminyltransferase SPINDLY isoform X1 [K09667; EC 2.4.1.255]
* 121782305: probable UDP-N-acetylglucosamine--peptide N-acetylglucosaminyltransferase SPINDLY [K09667; EC 2.4.1.255]
* 121804669: probable UDP-N-acetylglucosamine--peptide N-acetylglucosaminyltransferase SEC [K09667; EC 2.4.1.255]
* 121808359: probable UDP-N-acetylglucosamine--peptide N-acetylglucosaminyltransferase SEC isoform X1 [K09667; EC 2.4.1.255]
* 121743114: putative E3 ubiquitin-protein ligase RING1a [K10695; EC 2.3.2.27]
* 121745279: putative E3 ubiquitin-protein ligase RING1a [K10695; EC 2.3.2.27]
* 121783625: putative E3 ubiquitin-protein ligase RING1a isoform X1 [K10695; EC 2.3.2.27]
* 121787259: putative E3 ubiquitin-protein ligase RING1a isoform X1 [K10695; EC 2.3.2.27]
* 121803347: putative E3 ubiquitin-protein ligase RING1b [K10695; EC 2.3.2.27]
* 121811582: putative E3 ubiquitin-protein ligase RING1a isoform X1 [K10695; EC 2.3.2.27]
* 121742638: WD-40 repeat-containing protein MSI1-like [K10752]
* 121744759: WD-40 repeat-containing protein MSI1-like [K10752]
* 121747415: WD-40 repeat-containing protein MSI4-like [K10752]
* 121749017: WD-40 repeat-containing protein MSI2-like [K10752]
* 121753104: WD-40 repeat-containing protein MSI4-like isoform X1 [K10752]
* 121753205: WD-40 repeat-containing protein MSI2-like [K10752]
* 121756535: WD-40 repeat-containing protein MSI1-like [K10752]
* 121759576: WD-40 repeat-containing protein MSI1-like [K10752]
* 121779316: WD-40 repeat-containing protein MSI4-like [K10752]
* 121783010: WD-40 repeat-containing protein MSI4-like [K10752]
* 121805054: WD-40 repeat-containing protein MSI4-like [K10752]
* 121808503: WD-40 repeat-containing protein MSI4-like [K10752]
* 121809458: WD-40 repeat-containing protein MSI1 [K10752]
* 121740851: histone-lysine N-methyltransferase EZA1-like isoform X1 [K11430; EC 2.1.1.356]
* 121786771: histone-lysine N-methyltransferase EZA1-like isoform X1 [K11430; EC 2.1.1.356]
* FIE (121768991): polycomb group protein FERTILIZATION-INDEPENDENT ENDOSPERM [K11462]
* 121741952: WD repeat-containing protein LWD1 [K11805]
* 121742730: protein TRANSPARENT TESTA GLABRA 1-like [K11805]
* 121745548: WD repeat-containing protein LWD1-like isoform X1 [K11805]
* 121753799: WD repeat-containing protein LWD1-like [K11805]
* 121757190: WD repeat-containing protein LWD1-like isoform X1 [K11805]
* 121761176: protein TRANSPARENT TESTA GLABRA 1-like [K11805]
* 121740997: ubiquitin C-terminal hydrolase 12-like isoform X1 [K11838; EC 3.4.19.12]
* 121741127: ubiquitin C-terminal hydrolase 13-like isoform X1 [K11838; EC 3.4.19.12]
* 121747828: ubiquitin C-terminal hydrolase 12-like isoform X1 [K11838; EC 3.4.19.12]
* 121749484: ubiquitin C-terminal hydrolase 12-like isoform X1 [K11838; EC 3.4.19.12]
* 121761735: ubiquitin C-terminal hydrolase 12-like isoform X1 [K11838; EC 3.4.19.12]
* 121765290: ubiquitin C-terminal hydrolase 12-like isoform X1 [K11838; EC 3.4.19.12]
* 121787002: ubiquitin C-terminal hydrolase 13-like isoform X1 [K11838; EC 3.4.19.12]
* 121787044: ubiquitin C-terminal hydrolase 12-like isoform X1 [K11838; EC 3.4.19.12]
* 121792371: ubiquitin C-terminal hydrolase 12-like isoform X1 [K11838; EC 3.4.19.12]
* 121795313: ubiquitin C-terminal hydrolase 12-like isoform X1 [K11838; EC 3.4.19.12]
* 121795596: ubiquitin C-terminal hydrolase 12-like isoform X1 [K11838; EC 3.4.19.12]
* 121798864: ubiquitin C-terminal hydrolase 12-like isoform X1 [K11838; EC 3.4.19.12]
* 121800820: ubiquitin C-terminal hydrolase 12-like [K11838; EC 3.4.19.12]
* 121775003: ubiquitin carboxyl-terminal hydrolase 2-like [K11844; EC 3.4.19.12]
* 121808393: ubiquitin carboxyl-terminal hydrolase 2-like isoform X1 [K11844; EC 3.4.19.12]
* 121747513: uncharacterized protein LOC121747513 [K14827]
* 121767261: COMPASS-like H3K4 histone methylase component WDR5B [K14963]
* 121773908: COMPASS-like H3K4 histone methylase component WDR5A [K14963]
* 121776497: COMPASS-like H3K4 histone methylase component WDR5A [K14963]
* 121802185: COMPASS-like H3K4 histone methylase component WDR5B [K14963]

The pathway described above: Polycomb repressive complex - Salvia splendens (scarlet sage)
KEGG pathway sspl03083
Class: Genetic Information Processing > Chromosome
